# RNA processing > organelle machinery > post-transcriptional gene expression regulation > plastidial mRNA chaperone (RLSB/BSF)

Organism: Sorghum bicolor
Source: MapMan bin assignment (PLAZA 5.0)

Genes assigned to this bin (2):
- LOC8068985 (30S ribosomal protein S1 homolog A)
- LOC8082461 (30S ribosomal protein S1)

Identifier: 16.11.5.1
Parent bin: RNA processing > organelle machinery > post-transcriptional gene expression regulation
